Organism: Streptomyces pacificus. Proteins placed by automatic annotation (unreviewed entries).

Member: enoyl-[acyl-carrier-protein] reductase (NADH) (EC 1.3.1.9). Genes: fabI (SCWH03_15570, A0A6A0AR48)
  a 2,3-saturated acyl-[ACP] + NAD(+) = a (2E)-enoyl-[ACP] + NADH + H(+) [RHEA:10240]

Pathway: mycolic acid biosynthesis (lipid metabolism) in Streptomyces pacificus.
